A KEGG organism pathway
Organism: Archaeoglobus profundus (Prokaryotes > Archaea > Methanobacteriota > Archaeoglobus)
Genes are placed on KEGG's reference pathway by orthology. The organism may not use every step.

Reactions
* L-Aspartate => 4-Phospho-L-aspartate. ATP + L-Aspartate <=> ADP + 4-Phospho-L-aspartate (R00480, EC 2.7.2.4). Catalysed by aspartate kinase: Arcpr_0708.
* Sulfate => Adenylyl sulfate. ATP + Sulfate <=> Diphosphate + Adenylyl sulfate (R00529, EC 2.7.7.4). Catalysed by sulfate adenylyltransferase: Arcpr_1264.
* Pyruvate + L-Aspartate 4-semialdehyde => (2S,4S)-4-Hydroxy-2,3,4,5-tetrahydrodipicolinate. L-Aspartate 4-semialdehyde + Pyruvate <=> (2S,4S)-4-Hydroxy-2,3,4,5-tetrahydrodipicolinate + H2O (R10147, EC 4.3.3.7). Catalysed by 4-hydroxy-tetrahydrodipicolinate synthase: Arcpr_1093.
* (2S,4S)-4-Hydroxy-2,3,4,5-tetrahydrodipicolinate => 2,3,4,5-Tetrahydrodipicolinate. 2,3,4,5-Tetrahydrodipicolinate + NAD+ + H2O <=> (2S,4S)-4-Hydroxy-2,3,4,5-tetrahydrodipicolinate + NADH + H+ (R04198, EC 1.17.1.8). Catalysed by 4-hydroxy-tetrahydrodipicolinate reductase: Arcpr_0191.
* (2S,4S)-4-Hydroxy-2,3,4,5-tetrahydrodipicolinate => 2,3,4,5-Tetrahydrodipicolinate. 2,3,4,5-Tetrahydrodipicolinate + NADP+ + H2O <=> (2S,4S)-4-Hydroxy-2,3,4,5-tetrahydrodipicolinate + NADPH + H+ (R04199, EC 1.17.1.8). Catalysed by 4-hydroxy-tetrahydrodipicolinate reductase: Arcpr_0191.

Other genes on the map
* Arcpr_1818: aspartate-semialdehyde dehydrogenase [K00133; EC 1.2.1.11]

Name of this pathway: Monobactam biosynthesis - Archaeoglobus profundus
KEGG pathway apo00261
Class: Metabolism > Biosynthesis of other secondary metabolites

Monobactams are beta-lactam antibiotics containing a monocyclic beta-lactam nucleus, which is structurally different from penicillin and cephalosporin core structures with another fused ring. This diagram shows biosynthesis of nocardicin A, a naturally occurring monobactam, via the pentapeptide formed by condensation of L-4-hydroxyphenylglycine (L-pHPG), L-arginine and L-serine. Other naturally occurring monobactams are also shown but the biosynthetic pathway is not yet fully characterized. Sulfazecin and other 3-aminomonobactamic acid derivatives are derived from serine or threonine, and tabtoxinine-beta-lactam is a phytotoxin. Aztreonam, a synthetic monobactam originally isolated as SQ 26,180 from Chromobacterium violaceum, is the first clinically used monobactam.
